Organism: Homo sapiens
Evidence: text mining, prediction, high-throughput screens or automatic expansion of pathway diagrams; not curated as such by hand

Text-mined or predicted regulation:
- Transcription factors without a cited paper, each regulates transcription of [this gene product]: CEBPA, CTCF, E2F1, EGR1, ETS1, FOXA1, GATA3, PRDM14, STAT1, TFAP2C [PAZAR, DoRothEA confidence D]; CLOCK, HIF1A, NFKB2, PAX8, POU2F2, RUNX2, SOX11, XBP1, ZNF92 [ReMap, DoRothEA confidence D]; FOXP1 [JASPAR, PAZAR, DoRothEA confidence C]; MITF [PAZAR, ReMap, DoRothEA confidence B]

Target: KIF6
Identifier: Q6ZMV9
Protein name: Kinesin-like protein KIF6